A KEGG organism pathway
Organism: Streptomyces auratus (Prokaryotes > Bacteria > Actinomycetota > Streptomyces)
The steps and any description are KEGG's general ones. This genome's genes are matched to them by orthology.

Genes:
nth (SU9_018560): endonuclease III [K10773; EC 3.2.2.-, 4.2.99.18]
SU9_003260: uracil-DNA glycosylase [K03648; EC 3.2.2.27]
SU9_030480: uracil-DNA glycosylase [K03648; EC 3.2.2.27]
SU9_019370: A/G-specific adenine glycosylase [K03575; EC 3.2.2.31]
SU9_006920: DNA-3-methyladenine glycosylase [K03652; EC 3.2.2.21]
SU9_008870: Fpg/Nei family DNA glycosylase [K10563; EC 3.2.2.23, 4.2.99.18]
mutM (SU9_025155): bifunctional DNA-formamidopyrimidine glycosylase/DNA-(apurinic or apyrimidinic site) lyase [K10563; EC 3.2.2.23, 4.2.99.18]
SU9_030790: Fpg/Nei family DNA glycosylase [K10563; EC 3.2.2.23, 4.2.99.18]
SU9_010995: Fpg/Nei family DNA glycosylase [K05522; EC 3.2.2.-, 4.2.99.18]
SU9_025890: Fpg/Nei family DNA glycosylase [K05522; EC 3.2.2.-, 4.2.99.18]
SU9_028670: DNA-3-methyladenine glycosylase 2 family protein [K13529; EC 3.2.2.21]
SU9_031830: DNA-3-methyladenine glycosylase 2 family protein [K13529; EC 3.2.2.21]
SU9_023015: DNA-3-methyladenine glycosylase I [K01246; EC 3.2.2.20]
mug (SU9_031335): G/U mismatch-specific DNA glycosylase [K03649; EC 3.2.2.28]
SU9_002415: uracil-DNA glycosylase [K21929; EC 3.2.2.27]
SU9_009275: UdgX family uracil-DNA binding protein [K21929; EC 3.2.2.27]
xth (SU9_013700): exodeoxyribonuclease III [K01142; EC 3.1.11.2]
xth (SU9_028445): exodeoxyribonuclease III [K01142; EC 3.1.11.2]
SU9_008460: deoxyribonuclease IV [K01151; EC 3.1.21.2]
polA (SU9_007835): DNA polymerase I [K02335; EC 2.7.7.7]
ligA (SU9_024675): NAD-dependent DNA ligase LigA [K01972; EC 6.5.1.2]

This pathway is Base excision repair - Streptomyces auratus.
KEGG pathway sauh03410
Class: Genetic Information Processing > Replication and repair
